7,8-dihydroneopterin triphosphate biosynthesis in Filimonas effusa

Class: Cofactor biosynthesis. Proteins placed by automatic annotation (unreviewed entries).

Sub-pathway: 7,8-dihydroneopterin triphosphate from GTP
Step 1 of 1: GTP cyclohydrolase I (EC 3.5.4.16). Genes: folE (ESB13_20870, A0A4Q1D2T3)
  GTP + H2O = 7,8-dihydroneopterin 3'-triphosphate + formate + H(+) [RHEA:17473]
